One subsystem of Klebsiella_quasipneumoniae_IF2SW_P1 (RamanLab/Metabolic-Modelling-of-the-ISS-Microbiome), a genome-scale metabolic model of Klebsiella quasipneumoniae: 16 reactions.
The model file names no subsystems; reactions are grouped by the subsystem or pathway that their identifiers have in BiGG, VMH, KEGG or MetaCyc, so a group may be only a fragment of its pathway.

- KDO + CTP → PPi + CMP-KDO + H+ in the cytosol. CTP:3-deoxy-D-manno-octulosonate cytidylyltransferase (EC 2.7.7.38), no gene assigned.
- CMP-KDO + KDO-lipid IV(A) → kdo2-lipid iva + H+ + CMP in the cytosol. CMP-3-deoxy-D-manno-oct-2-ulosonate:(KDO)-lipid IVA 3-deoxy-D-manno-oct-2-ulosonate transferase (EC 2.4.99.13), no gene assigned.
- kdo2-lipid iva + Dodecanoyl-ACP → ACP + Lauroyl-KDO2-lipid IV(A) in the cytosol. Endotoxin Synthesis (lauroyl transferase) (EC 2.3.1.241, 2.3.1.-), no gene assigned.
- Lauroyl-KDO2-lipid IV(A) + Myristoyl-ACP → ACP + kdo2-lipid a in the cytosol. Endotoxin Synthesis (myristoyl transferase) (EC 2.3.1.-), no gene assigned.
- CMP-KDO + Lipid IV(A) → H+ + KDO-lipid IV(A) + CMP in the cytosol. CMP-3-deoxy-D-manno-oct-2-ulosonate:lipid IVA 3-deoxy-D-manno-oct-2-ulosonate transferase (EC 2.4.99.12), no gene assigned.
- UDP-N-acetylglucosamine + HMA + H+ → UDP-3-O-(beta-hydroxymyristoyl)-N-acetylglucosamine + ACP in the cytosol. (R)-3-Hydroxytetradecanoly-[acyl-carrier-protein]:UDP-N-acetyl-glucosamine 3-O-(3-hydroxytetradecanoyl)transferase (EC 2.3.1.129), no gene assigned.
- UDP-3-O-(beta-hydroxymyristoyl)-N-acetylglucosamine + H2O → UDP-3-O-(beta-hydroxymyristoyl)-D-glucosamine + Acetate in the cytosol. UDP-3-O-[(3R)-3-hydroxymyristoyl]-N-acetylglucosamine amidohydrolase (EC 3.5.1.108), no gene assigned.
- HMA + UDP-3-O-(beta-hydroxymyristoyl)-D-glucosamine → UDP-2,3-bis(3-hydroxytetradecanoyl)glucosamine + ACP in the cytosol. (3R)-3-hydroxymyristoyl-[acyl-carrier protein]:UDP-3-O-[(3R)-3-hydroxymyristoyl]-alpha-D-glucosamine N-acetyltransferase (EC 2.3.1.191), no gene assigned.
- UDP-2,3-bis(3-hydroxytetradecanoyl)glucosamine + Lipid X → Lipid A disaccharide + UDP in the cytosol. UDP-2,3-bis(3-hydroxytetradecanoyl)glucosamine:2,3-bis-(3-hydroxytetradecanoyl)-alpha-D-glucosaminyl-1-phosphate 2,3-bis(3-hydroxytetradecanoyl)-glucosaminyltransferase (EC 2.4.1.182), no gene assigned.
- Lipid A disaccharide + ATP → ADP + H+ + Lipid IV(A) in the cytosol. ATP:2,3,2',3'-tetrakis(3-hydroxytetradecanoyl)-D-glucosaminyl-beta-D-1,6-glucosaminyl-alpha-phosphate 4-O'-phosphotransferase (EC 2.7.1.130), no gene assigned.
- H2O + UDP-2,3-bis(3-hydroxytetradecanoyl)glucosamine → UMP + 2 H+ + Lipid X in the cytosol. UDP-2,3-bis[(3R)-3-hydroxymyristoyl]-alpha-D-glucosamine 2,3-bis[(3R)-3-hydroxymyristoyl]-beta-D-glucosaminyl 1-phosphate phosphohydrolase (EC 3.6.1.54), no gene assigned.
- Sedoheptulose7-phosphate → D-Glycero-D-manno-heptose7-phosphate in the cytosol. D-glycero-beta-D-manno-heptose-7-phosphate aldose-ketose-isomerase (EC 5.3.1.28), no gene assigned.
- D-Glycero-D-manno-heptose7-phosphate + ATP → H+ + D-Glycero-D-manno-heptose1-7-bisphosphate + ADP in the cytosol. ATP:D-glycero-beta-D-manno-heptose 7-phosphate 1-phosphotransferase (EC 2.7.1.167), no gene assigned.
- H2O + D-Glycero-D-manno-heptose1-7-bisphosphate → D-Glycero-D-manno-heptose1-phosphate + Phosphate in the cytosol. D-glycero-beta-D-manno-heptose 1,7-bisphosphate 7-phosphohydrolase (EC 3.1.3.82), no gene assigned.
- D-Glycero-D-manno-heptose1-phosphate + ATP → PPi + ADP-D-glycero-D-manno-heptose in the cytosol. ATP:D-glycero-beta-D-manno-heptose 1-phosphate adenylyltransferase (EC 2.7.7.70), no gene assigned.
- ADP-D-glycero-D-manno-heptose → ADP-L-glycero-D-manno-heptose in the cytosol. ADP-D-glycero-D-manno-heptose 6-epimerase (EC 5.1.3.20), no gene assigned.

Subsystem: Lipopolysaccharide biosynthesis